# Phosphotransferase system (PTS) - Gleimia hominis
KEGG pathway ghm02060
Organism: Gleimia hominis (Prokaryotes > Bacteria > Actinomycetota > Gleimia)
The steps and any description are KEGG's general ones. This genome's genes are matched to them by orthology.
Class: Environmental Information Processing > Membrane transport

The phosphoenolpyruvate (PEP)-dependent phosphotransferase system (PTS) is a major mechanism used by bacteria for uptake of carbohydrates, particularly hexoses, hexitols, and disaccharides, where the source of energy is from PEP. The PTS consists of two general components, enzyme I (EI) and histidine phosphocarrier protein (HPr), and of membrane-bound sugar specific permeases (enzymes II). Each enzyme II (EII) complex consists of one or two hydrophobic integral membrane domains (domains C and D) and two hydrophilic domains (domains A and B). EII complexes may exist as distinct proteins or as a single multidomain protein. The PTS catalyzes the uptake of carbohydrates and their conversion into their respective phosphoesters during transport. There are four successive phosphoryl transfers in the PTS. Initial autophosphorylation of EI, using PEP as a substrate, is followed by transfer of the phosphoryl group from EI to HPr. EIIA catalyzes the self-phosphoryl transfer from HPr after which the phosphoryl group is transferred to histidine or cysteine residues of EIIB. The sugar is transported through the membrane-bound EIIC and is phosphorylated by the appropriate sugar-specific EIIB.

Interactions and regulation (reference wiring, genes placed by orthology)
  Key: -> activation, -| inhibition, => induced expression, =| repressed expression, --- binding, -+- dissociation, ..> indirect effect, -/- lost interaction, ... state change.
  CJ187_009105 [ptsI] -> CJ187_009110 [ptsH] (phosphorylation)
  CJ187_009110 [ptsH] -> CJ187_002075 [crr] (phosphorylation)
  CJ187_002075 [crr] is linked to D-Glucose 6-phosphate (relation type not given)
  CJ187_002075 [crr] is linked to Maltose 6'-phosphate/D-Glucose 6-phosphate (relation type not given)
  CJ187_002075 [crr] is linked to Arbutin 6-phosphate/Salicin 6-phosphate/6-Phospho-beta-D-glucosyl-(1,4)-D-glucose (relation type not given)
  CJ187_002075 [crr] is linked to N-Acetylmuramic acid 6-phosphate (relation type not given)
  CJ187_002075 [crr] is linked to alpha,alpha'-Trehalose 6-phosphate (relation type not given)
  D-Glucose is linked to CJ187_002075 [crr] (relation type not given)
  Maltose/D-Glucose is linked to CJ187_002075 [crr] (relation type not given)
  Arbutin/Salicin/Cellobiose is linked to CJ187_002075 [crr] (relation type not given)
  alpha,alpha-Trehalose is linked to CJ187_002075 [crr] (relation type not given)
  N-Acetylmuramate is linked to CJ187_002075 [crr] (relation type not given)

Genes
  CJ187_009105: PEP-utilizing enzyme [K08483; EC 2.7.3.9]
  CJ187_009110: HPr family phosphocarrier protein [K02784]
  CJ187_002075: PTS glucose transporter subunit IIA [K02777; EC 2.7.1.-]

Compounds on the reference map, across all species
Pyruvate; D-Glucose; Ascorbate; Phosphoenolpyruvate; Sucrose; D-Glucose 6-phosphate; D-Fructose; D-Galactose; N-Acetyl-D-glucosamine; D-Mannose; Cellobiose; Maltose; Lactose; D-Mannose 6-phosphate; D-Glucosamine; D-Glucosamine 6-phosphate; D-Fructose 1,6-bisphosphate; N-Acetyl-D-glucosamine 6-phosphate; Mannitol; D-Mannitol 1-phosphate; alpha,alpha'-Trehalose 6-phosphate; Nitrogen; D-Sorbitol; alpha,alpha-Trehalose; D-Fructose 1-phosphate; Sorbitol 6-phosphate; D-Galactose 6-phosphate; N-Acetyl-D-galactosamine; Salicin; Sorbose; Chitobiose; Galactitol; D-Glucoside; D-Galactosamine; N-Acetylmuramate; Sorbose 1-phosphate; Maltose 6'-phosphate; 2-Amino-2-deoxy-D-gluconate; 6-Phospho-beta-D-glucosyl-(1,4)-D-glucose; Lactose 6'-phosphate; Arbutin; Arbutin 6-phosphate; Salicin 6-phosphate; Galactitol 1-phosphate; N-Acetyl-D-galactosamine 6-phosphate; D-Galactosamine 6-phosphate; 2-O-(alpha-D-Mannosyl)-D-glycerate; L-Ascorbate 6-phosphate; Fructoselysine; Fructoselysine 6-phosphate; Sucrose 6-phosphate; N-Acetylmuramic acid 6-phosphate; 2-O-(6-Phospho-alpha-mannosyl)-D-glycerate; D-Glucosaminate-6-phosphate; Glucoselysine; Glucoselysine-6-phosphate; N,N'-Diacetylchitobiose 6'-phosphate

Related pathways
  Fructose and mannose metabolism
